Dimethylallyl diphosphate biosynthesis in Amycolatopsis coloradensis

Class: Isoprenoid biosynthesis. Proteins placed by automatic annotation (unreviewed entries).

Sub-pathway: dimethylallyl diphosphate from (2E)-4-hydroxy-3-methylbutenyl diphosphate
Step 1 of 1: 4-hydroxy-3-methylbut-2-enyl diphosphate reductase (EC 1.17.7.4). Genes: ispH (BS329_12505, A0A1R0KX78)
  isopentenyl diphosphate + 2 oxidized [2Fe-2S]-[ferredoxin] + H2O = (2E)-4-hydroxy-3-methylbut-2-enyl diphosphate + 2 reduced [2Fe-2S]-[ferredoxin] + 2 H(+) [RHEA:24488]
  dimethylallyl diphosphate + 2 oxidized [2Fe-2S]-[ferredoxin] + H2O = (2E)-4-hydroxy-3-methylbut-2-enyl diphosphate + 2 reduced [2Fe-2S]-[ferredoxin] + 2 H(+) [RHEA:24825]

Sub-pathway: dimethylallyl diphosphate from isopentenyl diphosphate
Step 1 of 1: isopentenyl-diphosphate Delta-isomerase (EC 5.3.3.2). Genes: idi (BS329_05580, A0A1R0L1V5)
  isopentenyl diphosphate = dimethylallyl diphosphate [RHEA:23284]
